Pathway: Aminoacyl-tRNA biosynthesis - Eremothecium gossypii
KEGG pathway ago00970
Organism: Eremothecium gossypii (Eukaryotes > Fungi > Ascomycetes > Saccharomycetes)
The steps and any description are KEGG's general ones. This genome's genes are matched to them by orthology.
Class: Genetic Information Processing > Translation

[Reactions]
  L-Tyrosine => L-Tyrosyl-tRNA(Tyr). ATP + L-Tyrosine + tRNA(Tyr) <=> AMP + Diphosphate + L-Tyrosyl-tRNA(Tyr) (R02918, EC 6.1.1.1). Catalysed by tyrosyl-tRNA synthetase: AGOS_ABR192W, AGOS_AAL148W.
  L-Alanine => L-Alanyl-tRNA. ATP + L-Alanine + tRNA(Ala) <=> AMP + Diphosphate + L-Alanyl-tRNA (R03038, EC 6.1.1.7). Catalysed by alanyl-tRNA synthetase: AGOS_ADR363C.
  L-Arginine => L-Arginyl-tRNA(Arg). ATP + L-Arginine + tRNA(Arg) <=> AMP + Diphosphate + L-Arginyl-tRNA(Arg) (R03646, EC 6.1.1.19). Catalysed by arginyl-tRNA synthetase: AGOS_AFL206C.
  L-Asparagine => L-Asparaginyl-tRNA(Asn). ATP + L-Asparagine + tRNA(Asn) <=> AMP + Diphosphate + L-Asparaginyl-tRNA(Asn) (R03648, EC 6.1.1.22). Catalysed by asparaginyl-tRNA synthetase: AGOS_AEL054C, AGOS_AEL020W.
  L-Asparaginyl-tRNA(Asn) => L-Aspartyl-tRNA(Asn). L-Asparaginyl-tRNA(Asn) + L-Glutamate + Orthophosphate + ADP <=> L-Aspartyl-tRNA(Asn) + L-Glutamine + ATP + H2O (R04212, EC 6.3.5.6). Catalysed by aspartyl-tRNA(Asn)/glutamyl-tRNA(Gln) amidotransferase subunit A: AGOS_ABR140C; aspartyl-tRNA(Asn)/glutamyl-tRNA(Gln) amidotransferase subunit B: AGOS_AGL303W.
  L-Cysteine => L-Cysteinyl-tRNA(Cys). ATP + L-Cysteine + tRNA(Cys) <=> AMP + Diphosphate + L-Cysteinyl-tRNA(Cys) (R03650, EC 6.1.1.16). Catalysed by cysteinyl-tRNA synthetase: AGOS_AFR640W.
  L-Glutamine => Glutaminyl-tRNA. ATP + L-Glutamine + tRNA(Gln) <=> AMP + Diphosphate + Glutaminyl-tRNA (R03652, EC 6.1.1.18). Catalysed by glutaminyl-tRNA synthetase: AGOS_AGR259C.
  Glutaminyl-tRNA => L-Glutamyl-tRNA(Gln). Glutaminyl-tRNA + L-Glutamate + Orthophosphate + ADP <=> L-Glutamyl-tRNA(Gln) + L-Glutamine + ATP + H2O (R03905, EC 6.3.5.7). Catalysed by aspartyl-tRNA(Asn)/glutamyl-tRNA(Gln) amidotransferase subunit A: AGOS_ABR140C; aspartyl-tRNA(Asn)/glutamyl-tRNA(Gln) amidotransferase subunit B: AGOS_AGL303W; glutamyl-tRNA(Gln) amidotransferase subunit F: AGOS_AAR093C.
  Glycine => Glycyl-tRNA(Gly). ATP + Glycine + tRNA(Gly) <=> AMP + Diphosphate + Glycyl-tRNA(Gly) (R03654, EC 6.1.1.14). Catalysed by glycyl-tRNA synthetase: AGOS_ADL373W.
  L-Histidine => L-Histidyl-tRNA(His). ATP + L-Histidine + tRNA(His) <=> AMP + Diphosphate + L-Histidyl-tRNA(His) (R03655, EC 6.1.1.21). Catalysed by histidyl-tRNA synthetase: AGOS_ACR187W.
  L-Isoleucine => L-Isoleucyl-tRNA(Ile). ATP + L-Isoleucine + tRNA(Ile) <=> AMP + Diphosphate + L-Isoleucyl-tRNA(Ile) (R03656, EC 6.1.1.5). Catalysed by isoleucyl-tRNA synthetase: AGOS_AGL247C, AGOS_AER394W.
  L-Leucine => L-Leucyl-tRNA. ATP + L-Leucine + tRNA(Leu) <=> AMP + Diphosphate + L-Leucyl-tRNA (R03657, EC 6.1.1.4). Catalysed by leucyl-tRNA synthetase: AGOS_AER043C, AGOS_AAL088W.
  L-Lysine => L-Lysyl-tRNA. ATP + L-Lysine + tRNA(Lys) <=> AMP + Diphosphate + L-Lysyl-tRNA (R03658, EC 6.1.1.6). Catalysed by lysyl-tRNA synthetase, class II: AGOS_AGR037C, AGOS_AER362W.
  L-Methionine => L-Methionyl-tRNA. ATP + L-Methionine + tRNA(Met) <=> AMP + Diphosphate + L-Methionyl-tRNA (R03659, EC 6.1.1.10). Catalysed by methionyl-tRNA synthetase: AGOS_AGR332C, AGOS_AAL133W.
  L-Methionyl-tRNA + 10-Formyltetrahydrofolate <=> Tetrahydrofolate + N-Formylmethionyl-tRNA (R03940, EC 2.1.2.9). Catalysed by methionyl-tRNA formyltransferase: AGOS_AFR488W.
  L-Phenylalanine => L-Phenylalanyl-tRNA(Phe). ATP + L-Phenylalanine + tRNA(Phe) <=> AMP + Diphosphate + L-Phenylalanyl-tRNA(Phe) (R03660, EC 6.1.1.20). Catalysed by phenylalanyl-tRNA synthetase alpha chain: AGOS_AFR516W, AGOS_ADL305C; phenylalanyl-tRNA synthetase beta chain: AGOS_ACR219W.
  L-Proline => L-Prolyl-tRNA(Pro). ATP + L-Proline + tRNA(Pro) <=> AMP + Diphosphate + L-Prolyl-tRNA(Pro) (R03661, EC 6.1.1.15). Catalysed by prolyl-tRNA synthetase: AGOS_AEL021C, AGOS_ACR233W.
  L-Serine => L-Seryl-tRNA(Ser). ATP + L-Serine + tRNA(Ser) <=> AMP + Diphosphate + L-Seryl-tRNA(Ser) (R03662, EC 6.1.1.11). Catalysed by seryl-tRNA synthetase: AGOS_ABL088C, AGOS_AFR412C.
  L-Threonine => L-Threonyl-tRNA(Thr). ATP + L-Threonine + tRNA(Thr) <=> AMP + Diphosphate + L-Threonyl-tRNA(Thr) (R03663, EC 6.1.1.3). Catalysed by threonyl-tRNA synthetase: AGOS_AER105W, AGOS_ACL039W.
  L-Tryptophan => L-Tryptophanyl-tRNA(Trp). ATP + L-Tryptophan + tRNA(Trp) <=> AMP + Diphosphate + L-Tryptophanyl-tRNA(Trp) (R03664, EC 6.1.1.2). Catalysed by tryptophanyl-tRNA synthetase: AGOS_ADR117W, AGOS_ACR089C.
  L-Valine => L-Valyl-tRNA(Val). ATP + L-Valine + tRNA(Val) <=> AMP + Diphosphate + L-Valyl-tRNA(Val) (R03665, EC 6.1.1.9). Catalysed by valyl-tRNA synthetase: AGOS_AAR034W.
  L-Aspartate => L-Aspartyl-tRNA(Asp). tRNA(Asp) + L-Aspartate + ATP <=> L-Aspartyl-tRNA(Asp) + Diphosphate + AMP (R05577, EC 6.1.1.12). Catalysed by aspartyl-tRNA synthetase: AGOS_AGR206C; aspartyl-tRNA synthetase: AGOS_ADL039C.
  L-Glutamate => L-Glutamyl-tRNA(Glu). tRNA(Glu) + L-Glutamate + ATP <=> L-Glutamyl-tRNA(Glu) + Diphosphate + AMP (R05578, EC 6.1.1.17). Catalysed by glutamyl-tRNA synthetase: AGOS_AEL338C, AGOS_AFR264W.
  L-Serine => L-Seryl-tRNA(Sec). ATP + L-Serine + tRNA(Sec) <=> AMP + Diphosphate + L-Seryl-tRNA(Sec) (R08218, EC 6.1.1.11). Catalysed by seryl-tRNA synthetase: AGOS_ABL088C, AGOS_AFR412C.

[Other genes on the map]
  AGOS_t0014: tRNA-Ala [K14218]
  AGOS_t0031: tRNA-Ala [K14218]
  AGOS_t0112: tRNA-Ala [K14218]
  AGOS_t0115: tRNA-Ala [K14218]
  AGOS_t0064: tRNA-Ala [K14218]
  AGOS_t0085: tRNA-Ala [K14218]
  AGOS_t0154: tRNA-Ala [K14218]
  AGOS_t0168: tRNA-Ala [K14218]
  AGOS_t0165: tRNA-Ala [K14218]
  AGOS_t0049: tRNA-Ala [K14218]
  AGOS_t0179: tRNA-Ala [K14218]
  AGOS_t0153: tRNA-Ala [K14218]
  AGOS_t0166: tRNA-Ala [K14218]
  AGOS_ErgofMt20: tRNA-Ala [K14218]
  AGOS_t0128: tRNA-Ala [K14218]
  AGOS_t0010: tRNA-Arg [K14219]
  AGOS_t0180: tRNA-Arg [K14219]
  AGOS_t0072: tRNA-Arg [K14219]
  AGOS_t0118: tRNA-Arg [K14219]
  AGOS_t0053: tRNA-Arg [K14219]
  AGOS_t0172: tRNA-Arg [K14219]
  AGOS_t0039: tRNA-Arg [K14219]
  AGOS_t0051: tRNA-Arg [K14219]
  AGOS_t0040: tRNA-Arg [K14219]
  AGOS_t0176: tRNA-Arg [K14219]
  AGOS_t0044: tRNA-Arg [K14219]
  AGOS_t0164: tRNA-Arg [K14219]
  AGOS_t0158: tRNA-Arg [K14219]
  AGOS_ErgofMt08: tRNA-Arg [K14219]
  AGOS_t0018: tRNA-Asn [K14220]
  AGOS_t0182: tRNA-Asn [K14220]
  AGOS_t0048: tRNA-Asn [K14220]
  AGOS_t0038: tRNA-Asn [K14220]
  AGOS_t0106: tRNA-Asn [K14220]
  AGOS_t0175: tRNA-Asn [K14220]
  AGOS_t0103: tRNA-Asn [K14220]
  AGOS_ErgofMt21: tRNA-Asn [K14220]
  AGOS_t0009: tRNA-Asp [K14221]
  AGOS_t0027: tRNA-Asp [K14221]
  AGOS_t0071: tRNA-Asp [K14221]
  AGOS_t0045: tRNA-Asp [K14221]
  AGOS_t0030: tRNA-Asp [K14221]
  AGOS_t0093: tRNA-Asp [K14221]
  AGOS_t0147: tRNA-Asp [K14221]
  AGOS_t0181: tRNA-Asp [K14221]
  AGOS_t0090: tRNA-Asp [K14221]
  AGOS_t0134: tRNA-Asp [K14221]
  AGOS_ErgofMt10: tRNA-Asp [K14221]
  AGOS_t0104: tRNA-Cys [K14222]
  AGOS_t0169: tRNA-Cys [K14222]
  AGOS_t0079: tRNA-Cys [K14222]
  AGOS_ErgofMt18: tRNA-Cys [K14222]
  AGOS_t0003: tRNA-Gln [K14223]
  AGOS_t0121: tRNA-Gln [K14223]
  AGOS_t0065: tRNA-Gln [K14223]
  AGOS_t0156: tRNA-Gln [K14223]
  AGOS_t0098: tRNA-Gln [K14223]
  AGOS_t0126: tRNA-Gln [K14223]
  AGOS_ErgofMt06: tRNA-Gln [K14223]
  AGOS_t0024: tRNA-Glu [K14224]
  AGOS_t0041: tRNA-Glu [K14224]
  AGOS_t0113: tRNA-Glu [K14224]
  AGOS_t0025: tRNA-Glu [K14224]
  AGOS_t0100: tRNA-Glu [K14224]
  AGOS_t0042: tRNA-Glu [K14224]
  AGOS_t0132: tRNA-Glu [K14224]
  AGOS_t0148: tRNA-Glu [K14224]
  AGOS_t0036: tRNA-Glu [K14224]
  AGOS_t0015: tRNA-Glu [K14224]
  AGOS_t0186: tRNA-Glu [K14224]
  AGOS_ErgofMt16: tRNA-Gln [K14224]
  AGOS_t0002: tRNA-Gly [K14225]
  AGOS_t0110: tRNA-Gly [K14225]
  AGOS_t0008: tRNA-Gly [K14225]
  AGOS_t0013: tRNA-Gly [K14225]
  AGOS_t0163: tRNA-Gly [K14225]
  AGOS_t0095: tRNA-Gly [K14225]
  AGOS_t0046: tRNA-Gly [K14225]
  AGOS_t0054: tRNA-Gly [K14225]
  AGOS_t0012: tRNA-Gly [K14225]
  AGOS_t0094: tRNA-Gly [K14225]
  AGOS_t0131: tRNA-Gly [K14225]
  AGOS_t0159: tRNA-Gly [K14225]
  AGOS_t0060: tRNA-Gly [K14225]
  AGOS_t0056: tRNA-Gly [K14225]
  AGOS_t0101: tRNA-Gly [K14225]
  AGOS_ErgofMt09: tRNA-Gly [K14225]
  AGOS_t0021: tRNA-His [K14226]
  AGOS_t0122: tRNA-His [K14226]
  AGOS_t0142: tRNA-His [K14226]
  AGOS_t0151: tRNA-His [K14226]
  AGOS_t0026: tRNA-His [K14226]
  AGOS_ErgofMt12: tRNA-His [K14226]
  AGOS_t0016: tRNA-Ile [K14227]
  AGOS_t0162: tRNA-Ile [K14227]
  AGOS_t0185: tRNA-Ile [K14227]
  AGOS_t0062: tRNA-Ile [K14227]
  AGOS_t0099: tRNA-Ile [K14227]
  AGOS_t0063: tRNA-Ile [K14227]
  AGOS_t0068: tRNA-Ile [K14227]
  AGOS_t0050: tRNA-Ile [K14227]
  AGOS_t0178: tRNA-Ile [K14227]
  AGOS_ErgofMt19: tRNA-Ile [K14227]
  AGOS_t0174: tRNA-Ile [K14227]
  AGOS_t0001: tRNA-Leu [K14228]
  AGOS_t0150: tRNA-Leu [K14228]
  AGOS_t0091: tRNA-Leu [K14228]
  AGOS_t0138: tRNA-Leu [K14228]
  AGOS_t0184: tRNA-Leu [K14228]
  AGOS_t0007: tRNA-Leu [K14228]
  AGOS_t0144: tRNA-Leu [K14228]
  AGOS_t0019: tRNA-Leu [K14228]
  AGOS_t0069: tRNA-Leu [K14228]
  AGOS_t0080: tRNA-Leu [K14228]
  AGOS_t0129a: tRNA-Leu [K14228]
  AGOS_t0129b: tRNA-Leu [K14228]
  AGOS_t0057: tRNA-Leu [K14228]
  AGOS_t0124: tRNA-Leu [K14228]
  AGOS_t0086: tRNA-Leu [K14228]
  AGOS_ErgofMt05: tRNA-Leu [K14228]
  AGOS_t0116: tRNA-Leu [K14228]
  AGOS_t9174: tRNA-Leu [K14228]
  AGOS_ErgofMt03: tRNA-Thr [K14228]
  AGOS_t0020: tRNA-Lys [K14229]
  AGOS_t0170: tRNA-Lys [K14229]
  AGOS_t0028: tRNA-Lys [K14229]
  AGOS_t0109: tRNA-Lys [K14229]
  AGOS_t0032: tRNA-Lys [K14229]
  AGOS_t0120: tRNA-Lys [K14229]
  AGOS_t0034: tRNA-Lys [K14229]
  AGOS_t0066: tRNA-Lys [K14229]
  AGOS_t0193: tRNA-Lys [K14229]
  AGOS_t0087: tRNA-Lys [K14229]
  AGOS_ErgofMt07: tRNA-Lys [K14229]
  AGOS_t0167: tRNA-Lys [K14229]
  AGOS_t0191: tRNA-Lys [K14229]
  AGOS_t0035: tRNA-Met [K14230]
  AGOS_t0074: tRNA-Met [K14230]
  AGOS_t0107: tRNA-Met [K14230]
  AGOS_t0108: tRNA-Met [K14230]
  AGOS_ErgofMt23: tRNA-Met [K14230]
  AGOS_ErgofMt13: tRNA-Met [K14230]
  AGOS_t0052: tRNA-Met [K14230]
  AGOS_t0088: tRNA-Met [K14230]
  AGOS_t0083: tRNA-Met [K14230]
  AGOS_t0078: tRNA-Met [K14230]
  AGOS_t0117: tRNA-Phe [K14231]
  AGOS_t0194: tRNA-Phe [K14231]
  AGOS_t0183: tRNA-Phe [K14231]
  AGOS_t0006: tRNA-Phe [K14231]
  AGOS_t0171: tRNA-Phe [K14231]
  AGOS_t0077: tRNA-Phe [K14231]
  AGOS_ErgofMt04: tRNA-Phe [K14231]
  AGOS_t0075: tRNA-Pro [K14232]
  AGOS_t0152: tRNA-Pro [K14232]
  AGOS_t0187: tRNA-Pro [K14232]
  AGOS_t0139: tRNA-Pro [K14232]
  AGOS_t0136: tRNA-Pro [K14232]
  AGOS_t0137: tRNA-Pro [K14232]
  AGOS_t0011: tRNA-Pro [K14232]
  AGOS_ErgofMt02: tRNA-Pro [K14232]
  AGOS_t0173: tRNA-Pro [K14232]
  AGOS_t0017: tRNA-Ser [K14233]
  AGOS_t0055: tRNA-Ser [K14233]
  AGOS_t0105: tRNA-Ser [K14233]
  AGOS_t0119: tRNA-Ser [K14233]
  AGOS_t0149: tRNA-Ser [K14233]
  AGOS_t0022: tRNA-Ser [K14233]
  AGOS_t0092: tRNA-Ser [K14233]
  AGOS_t0135: tRNA-Ser [K14233]
  AGOS_t0043: tRNA-Ser [K14233]
  AGOS_t0082: tRNA-Ser [K14233]
  AGOS_t0177: tRNA-Ser [K14233]
  AGOS_t0084: tRNA-Ser [K14233]
  AGOS_t0067: tRNA-Ser [K14233]
  AGOS_t0061: tRNA-Ser [K14233]
  AGOS_t0157: tRNA-Ser [K14233]
  AGOS_ErgofMt17: tRNA-Ser [K14233]
  AGOS_ErgofMt11: tRNA-Ser [K14233]
  AGOS_ErgofMt15: tRNA-Thr [K14234]
  AGOS_t0145: tRNA-Thr [K14234]
  AGOS_t0155: tRNA-Thr [K14234]
  AGOS_t0070: tRNA-Thr [K14234]
  AGOS_t0190: tRNA-Thr [K14234]
  AGOS_t0125: tRNA-Thr [K14234]
  AGOS_t0102: tRNA-Thr [K14234]
  AGOS_t0114: tRNA-Thr [K14234]
  AGOS_t0073: tRNA-Thr [K14234]
  AGOS_t0160: tRNA-Thr [K14234]
  AGOS_t0161: tRNA-Thr [K14234]
  AGOS_t0076: tRNA-Thr [K14234]
  AGOS_t0081: tRNA-Trp [K14235]
  AGOS_t0143: tRNA-Trp [K14235]
  AGOS_t0192: tRNA-Trp [K14235]
  AGOS_t0140: tRNA-Trp [K14235]
  AGOS_t0133: tRNA-Trp [K14235]
  AGOS_t0111: tRNA-Tyr [K14236]
  AGOS_t0195: tRNA-Tyr [K14236]
  AGOS_t0188: tRNA-Tyr [K14236]
  AGOS_t0130: tRNA-Tyr [K14236]
  AGOS_t0029: tRNA-Tyr [K14236]
  AGOS_ErgofMt22: tRNA-Tyr [K14236]
  AGOS_t0023: tRNA-Val [K14237]
  AGOS_t0127a: tRNA-Val [K14237]
  AGOS_t0141: tRNA-Val [K14237]
  AGOS_t0127b: tRNA-Val [K14237]
  AGOS_t0058: tRNA-Val [K14237]
  AGOS_t0089: tRNA-Val [K14237]
  AGOS_t0037: tRNA-Val [K14237]
  AGOS_t0189: tRNA-Val [K14237]
  AGOS_t0033: tRNA-Val [K14237]
  AGOS_t0123: tRNA-Val [K14237]
  AGOS_t0004: tRNA-Val [K14237]
  AGOS_t0059: tRNA-Val [K14237]
  AGOS_t0146: tRNA-Val [K14237]
  AGOS_t0005: tRNA-Val [K14237]
  AGOS_t0047: tRNA-Val [K14237]
  AGOS_ErgofMt01: tRNA-Val [K14237]
  AGOS_t9173: tRNA-Val [K14237]
  AGOS_ErgofMt14: tRNA-Trp [K14238]

[Compounds on the reference map, across all species]
L-Glutamate; Glycine; L-Alanine; L-Lysine; L-Aspartate; L-Arginine; L-Glutamine; L-Serine; L-Methionine; L-Tryptophan; L-Phenylalanine; L-Tyrosine; L-Cysteine; Tetrahydrofolate; L-Leucine; L-Histidine; L-Proline; L-Asparagine; L-Valine; L-Threonine; 10-Formyltetrahydrofolate; L-Isoleucine; L-Alanyl-tRNA; O-Phospho-L-serine; L-Lysyl-tRNA; L-Leucyl-tRNA; L-Arginyl-tRNA(Arg); Glutaminyl-tRNA; Glycyl-tRNA(Gly); L-Methionyl-tRNA; L-Seryl-tRNA(Ser); L-Valyl-tRNA(Val); L-Prolyl-tRNA(Pro); L-Tyrosyl-tRNA(Tyr); L-Aspartyl-tRNA(Asp); L-Glutamyl-tRNA(Glu); L-Histidyl-tRNA(His); L-Threonyl-tRNA(Thr); L-Cysteinyl-tRNA(Cys); L-Isoleucyl-tRNA(Ile); N-Formylmethionyl-tRNA; L-Asparaginyl-tRNA(Asn); L-Phenylalanyl-tRNA(Phe); L-Tryptophanyl-tRNA(Trp); L-Glutamyl-tRNA(Gln); L-Aspartyl-tRNA(Asn); L-Seryl-tRNA(Sec); L-Selenocysteinyl-tRNA(Sec); L-Pyrrolysine; O-Phosphoseryl-tRNA(Sec); O-Phosphoseryl-tRNA(Cys); L-Pyrrolysyl-tRNA(Pyl)

[Related pathways]
  Alanine, aspartate and glutamate metabolism; Glycine, serine and threonine metabolism; Cysteine and methionine metabolism; Valine, leucine and isoleucine biosynthesis; Lysine biosynthesis; Arginine and proline metabolism; Histidine metabolism; Tryptophan metabolism; Phenylalanine, tyrosine and tryptophan biosynthesis
